L-kynurenine degradation in Micromonospora pattaloongensis

Class: Amino-acid degradation. Proteins placed by automatic annotation (unreviewed entries).

Sub-pathway: L-alanine and anthranilate from L-kynurenine
Step 1 of 1: kynureninase (EC 3.7.1.3). Genes: kynU (SAMN05444365_11445, A0A1H3SUV4)
  3-hydroxy-L-kynurenine + H2O = 3-hydroxyanthranilate + L-alanine + H(+) [RHEA:25143]
  L-kynurenine + H2O = anthranilate + L-alanine + H(+) [RHEA:16813]
